Pathway: Glycerophospholipid metabolism - Pseudomonas phenolilytica
KEGG pathway pphn00564
Organism: Pseudomonas phenolilytica (Prokaryotes > Bacteria > other Gammaproteobacteria > Pseudomonas)
The steps and any description are KEGG's general ones. This genome's genes are matched to them by orthology.
Class: Metabolism > Lipid metabolism

Phosphatidylethanolamine (PE) biosynthesis, PA => PS => PE (module M00093, complete in this genome)
1. Phosphatidate => CDP-diacylglycerol. CTP + Phosphatidate <=> Diphosphate + CDP-diacylglycerol (R01799, EC 2.7.7.41). Catalysed by phosphatidate cytidylyltransferase: HU825_12470.
2. CDP-diacylglycerol => Phosphatidylserine. CDP-diacylglycerol + L-Serine <=> CMP + Phosphatidylserine (R01800, EC 2.7.8.8). Catalysed by CDP-diacylglycerol---serine O-phosphatidyltransferase: pssA (HU825_01345).
3. Phosphatidylserine => Phosphatidylethanolamine. Phosphatidylserine <=> Phosphatidylethanolamine + CO2 (R02055, EC 4.1.1.65). Catalysed by phosphatidylserine decarboxylase: psd (HU825_02845).

Further reactions
  1,2-Diacyl-sn-glycerol => Phosphatidate. ATP + 1,2-Diacyl-sn-glycerol <=> ADP + Phosphatidate (R02240, EC 2.7.1.107). Catalysed by diacylglycerol kinase (ATP): HU825_08330.
  sn-Glycero-3-phosphocholine => sn-Glycerol 3-phosphate + Choline. sn-Glycero-3-phosphocholine + H2O <=> Choline + sn-Glycerol 3-phosphate (R01030, EC 3.1.4.46). Catalysed by glycerophosphoryl diester phosphodiesterase: HU825_18200, HU825_03840.
  sn-Glycerol 3-phosphate <=> Glycerone phosphate. sn-Glycerol 3-phosphate + NAD+ <=> Glycerone phosphate + NADH + H+ (R00842, EC 1.1.1.94). Catalysed by glycerol-3-phosphate dehydrogenase (NAD(P)+): HU825_16550.
  1-Acyl-sn-glycerol 3-phosphate => Phosphatidate. Phosphatidate + CoA <=> 1-Acyl-sn-glycerol 3-phosphate + Acyl-CoA (R02241, EC 2.3.1.51). Catalysed by 1-acyl-sn-glycerol-3-phosphate acyltransferase: HU825_05205.
  sn-Glycerol 3-phosphate <=> Glycerone phosphate. sn-Glycerol 3-phosphate + NADP+ <=> Glycerone phosphate + NADPH + H+ (R00844, EC 1.1.1.94). Catalysed by glycerol-3-phosphate dehydrogenase (NAD(P)+): HU825_16550.
  sn-Glycerol 3-phosphate <=> Glycerone phosphate. sn-Glycerol 3-phosphate + FAD <=> Glycerone phosphate + FADH2 (R00848, EC 1.1.5.3). Catalysed by glycerol-3-phosphate dehydrogenase: glpD (HU825_11030), glpD (HU825_16925).
  sn-Glycerol 3-phosphate => 1-Acyl-sn-glycerol 3-phosphate. sn-Glycerol 3-phosphate + Acyl-CoA <=> 1-Acyl-sn-glycerol 3-phosphate + CoA (R00851, EC 2.3.1.15). Catalysed by glycerol-3-phosphate O-acyltransferase: plsB (HU825_17020).
  sn-Glycerol 3-phosphate => 1-Acyl-sn-glycerol 3-phosphate. Acyl phosphate + sn-Glycerol 3-phosphate <=> 1-Acyl-sn-glycerol 3-phosphate + Orthophosphate (R12241, EC 2.3.1.275). Catalysed by acyl phosphate:glycerol-3-phosphate acyltransferase: plsY (HU825_07470).
  Ethanolamine <=> Acetaldehyde. Ethanolamine <=> Acetaldehyde + Ammonia (R00749, EC 4.3.1.7). Catalysed by ethanolamine ammonia-lyase large subunit: HU825_12285, HU825_02435; ethanolamine ammonia-lyase small subunit: eutC (HU825_12290), eutC (HU825_02440).
  sn-Glycero-3-phosphoethanolamine => Ethanolamine + sn-Glycerol 3-phosphate. sn-Glycero-3-phosphoethanolamine + H2O <=> Ethanolamine + sn-Glycerol 3-phosphate (R01470, EC 3.1.4.46). Catalysed by glycerophosphoryl diester phosphodiesterase: HU825_18200, HU825_03840.
  CDP-diacylglycerol => Phosphatidylglycerophosphate. CDP-diacylglycerol + sn-Glycerol 3-phosphate <=> CMP + Phosphatidylglycerophosphate (R01801, EC 2.7.8.5). Catalysed by CDP-diacylglycerol---glycerol-3-phosphate 3-phosphatidyltransferase: pgsA (HU825_14845).
  Phosphatidylglycerophosphate => Phosphatidylglycerol. Phosphatidylglycerophosphate + H2O <=> Phosphatidylglycerol + Orthophosphate (R02029, EC 3.1.3.27). Catalysed by phosphatidylglycerophosphatase A: HU825_08110.
  Phosphatidylglycerol => Cardiolipin. 2 Phosphatidylglycerol <=> Cardiolipin + Glycerol (R07390, EC 2.7.8.-). Catalysed by cardiolipin synthase A/B: clsB (HU825_14120), HU825_09715.
  Phosphatidylglycerol => Cardiolipin. Phosphatidylglycerol + Phosphatidylethanolamine <=> Cardiolipin + Ethanolamine (R11062, EC 2.7.8.-). Catalysed by cardiolipin synthase C: HU825_00445, HU825_07015.

Modules complete in this genome
  Phosphatidylethanolamine (PE) biosynthesis, PA => PS => PE (M00093)
